Reactions with no subsystem in unclassified Agathobaculum (metagenomic species pangenome msp_1017) (part 1 of 2)
Subsystem of Gut microbiome atlas model msp_1017, a genome-scale metabolic model of unclassified Agathobaculum (metagenomic species pangenome msp_1017). It holds 361 reactions.

1. CoA:NAD+ oxidoreductase, EC 1.8.1.14
   NADH + H+ + CoA-disulfide → NAD + 2 CoA  (cytosol)

2. Triphosphate phosphohydrolase, EC 3.6.1.25, 3.6.1.1
   Phosphate + PPi → H2O + Triphosphate  (cytosol)

3. ATP:polyphosphate phosphotransferase, EC 2.7.4.1
   ADP + H+ + Triphosphate → ATP + PPi  (cytosol)

4. Adenosine 3',5'-bisphosphate 3'(2')-phosphohydrolase, EC 3.1.3.7
   H2O + Adenosine 3-5-bisphosphate → Phosphate + AMP + H+  (cytosol)

5. Acetamide amidohydrolase, EC 3.5.1.4
   H2O + Acetamide → NH3 + Acetate  (cytosol)

6. (E)-Glutaconate CoA-transferase, EC 2.8.3.12
   Acetyl-CoA + Glutaconic acid ⇌ Acetate + Glutaconyl-1-CoA  (cytosol)

7. ATP:D-fructose 6-phosphotransferase, EC 2.7.1.1, 2.7.1.4
   ATP + D-Fructose → ADP + D-fructose-6-phosphate  (cytosol)

8. Pyrophosphate:D-fructose-6-phosphate 1-phosphotransferase, EC 2.7.1.90
   PPi + D-fructose-6-phosphate → Phosphate + H+ + D-fructose-1,6-bisphosphate  (cytosol)

9. CTP:D-fructose-6-phosphate 1-phosphotransferase, EC 2.7.1.11
   CTP + D-fructose-6-phosphate → CDP + D-fructose-1,6-bisphosphate  (cytosol)

10. CTP:pyruvate O2-phosphotransferase, EC 2.7.1.40
   Phosphoenolpyruvate + CDP → Pyruvate + CTP  (cytosol)

11. pyruvate:[dihydrolipoyllysine-residue, EC 1.2.4.1
   Pyruvate + H+ + Lipoamide → CO2 + S-Acetyldihydrolipoamide  (cytosol)

12. L-2,4-Diaminobutanoate:pyruvate aminotransferase, EC 2.6.1.46
   Pyruvate + L-2,4-Diaminobutyrate ⇌ L-Alanine + L-Aspartate4-semialdehyde  (cytosol)

13. N-Acetylmuramoyl-Ala amidohydrolase, EC 3.5.1.28
   H2O + N-Acetylmuramoyl-Ala ⇌ L-Alanine + N-Acetyl-D-muramoate  (cytosol)

14. N-Acetylmuramoyl-Ala amidohydrolase, EC 3.5.1.28
   H2O + N-Acetylmuramoyl-Ala ⇌ L-Alanine + N-Acetylmuramate  (cytosol)

15. Biomass_Bacteria
   54.613 H2O + 59.98 ATP + 0.001787 NAD + 4.5e-05 NADH + 0.000335 NADPH + 0.000112 NADP + 0.000168 CoA + 0.01128 NH3 + 0.000223 FAD + 0.000223 Pyridoxal phosphate + 0.000223 S-Adenosyl-L-methionine + 0.000279 Acetyl-CoA + 0.2557 L-Glutamate + 0.000223 Heme + 0.003008 Mn2+ + 0.5953 Glycine + 0.003008 Zn2+ + 0.4991 L-Alanine + 0.2091 GTP + 0.3334 L-Lysine + 0.2342 L-Aspartate + 0.000223 GSH + 0.00376 Sulfate + 0.2874 L-Arginine + 0.1298 CTP + 0.2557 L-Glutamine + 0.2097 L-Serine + 0.000223 TPP + 0.003008 Cu2+ + 0.1493 L-Methionine + 0.1401 UTP + 0.004512 Ca2+ + 0.05523 L-Tryptophan + 0.18 L-Phenylalanine + 0.134 L-Tyrosine + 3.1e-05 Malonyl-CoA + 9.8e-05 Succinyl-CoA + 0.08899 L-Cysteine + 0.000223 Tetrahydrofolate + 0.004512 Cl- + 0.4378 L-Leucine + 0.02481 dATP + 0.03327 Putrescine + 0.0921 L-Histidine + 0.000223 5-10-Methylenetetrahydrofolate + 0.2148 L-Proline + 0.2342 L-Asparagine + 0.003008 Co2+ + 0.4119 L-Valine + 0.2465 L-Threonine + 0.000223 10-Formyltetrahydrofolate + 0.000223 Chorismate + 0.000223 Riboflavin + 0.02561 dGTP + 0.007519 Mg + 0.006744 Spermidine + 0.2823 L-Isoleucine + 0.000223 5-Methyltetrahydrofolate + 0.02561 dCTP + 0.02481 TTP + 0.000223 Siroheme + 5.5e-05 Bactoprenyl diphosphate + 0.006767 Fe2+ + 0.006767 fe3 + 0.001345 two linked disacharide tripeptide murein units (uncrosslinked, middle of chain) + 0.000605 two disacharide linked murein units, tripeptide crosslinked tetrapeptide (A2pm->D-ala) (middle of chain) + 0.005381 two linked disacharide tetrapeptide murein units (uncrosslinked, middle of chain) + 0.005448 two disacharide linked murein units, tetrapeptide corsslinked tetrapeptide (A2pm->D-ala) (middle of chain) + 0.000673 three disacharide linked murein units (tetrapeptide crosslinked tetrapeptide (A2pm->D-ala) & tetrapeptide corsslinked tetrapeptide (A2pm->D-ala)) (middle of chain) → 59.81 ADP + 58.8062 Phosphate + 0.7498 PPi + 59.81 H+ + Biomass  (cytosol)

16. 2-Acetolactate pyruvate-lyase (carboxylating), EC 2.2.1.6
   TPP + ALCTT ⇌ Pyruvate + 2-Hydroxyethyl-ThPP  (cytosol)

17. rxn05938, EC 1.2.7.1
   CoA + Pyruvate + Oxidizedferredoxin → CO2 + Acetyl-CoA + H+ + Reducedferredoxin  (cytosol)

18. Acetyl-CoA:maltose O-acetyltransferase, EC 2.3.1.79
   Acetyl-CoA + Maltose → CoA + Acetyl-maltose  (cytosol)

19. Acetyl-CoA:kanamycin-B N6'-acetyltransferase, EC 2.3.1.82
   Acetyl-CoA + Bekanamycin → CoA + H+ + N6'-Acetylkanamycin-B  (cytosol)

20. Acyl-CoA:beta-D-galactoside 6-acetyltransferase, EC 2.3.1.18
   Acetyl-CoA + beta-D-Galactoside → CoA + 6-Acetyl-beta-D-galactoside  (cytosol)

21. Acetyl-CoA:carbon-dioxide ligase (ADP-forming), EC 6.4.1.2
   Acetyl-CoA + Carboxybiotin-carboxyl-carrier protein → Malonyl-CoA + Holo-[carboxylase]  (cytosol)

22. biotin-carboxyl-carrier-protein:carbon-dioxide ligase (ADP-forming), EC 6.3.4.14
   ATP + H2CO3 + Holo-[carboxylase] ⇌ ADP + Phosphate + H+ + Carboxybiotin-carboxyl-carrier protein  (cytosol)

23. D-glucose O-acetyltransferase, EC 2.3.1.79
   Acetyl-CoA + D-Glucose → CoA + 6-Acetyl-D-glucose  (cytosol)

24. acetyl-CoA:phosphinothricin N-acetyltransferase, EC 2.3.1.183
   Acetyl-CoA + Phosphinothricin ⇌ CoA + N-Acetylphinothricin  (cytosol)

25. Ferredoxin:NADP+ oxidoreductase, EC 1.18.1.2
   NADP + H+ + Reducedferredoxin ⇌ NADPH + Oxidizedferredoxin  (cytosol)

26. Reduced ferredoxin:H+ oxidoreductase, EC 1.12.7.2
   2 Oxidizedferredoxin + H2 → 2 H+ + 2 Reducedferredoxin  (cytosol)

27. 2-oxoglutarate synthase (rev), EC 1.2.7.3
   CO2 + H+ + Succinyl-CoA + Reducedferredoxin ⇌ CoA + 2-Oxoglutarate + Oxidizedferredoxin  (cytosol)

28. 4-Hydroxy-L-glutamate:2-oxoglutarate aminotransferase, EC 2.6.1.23, 2.6.1.1
   2-Oxoglutarate + 4-Hydroxy-L-glutamate ⇌ L-Glutamate + 4-Hydroxy-2-oxoglutarate  (cytosol)

29. 10-Formyltetrahydrofolate:L-glutamate ligase (ADP-forming), EC 6.3.2.12, 6.3.2.17
   ATP + L-Glutamate + 10-Formyltetrahydrofolate → ADP + Phosphate + H+ + 10-Formyl-THF-L-glutamate  (cytosol)

30. 10-Formyltetrahydrofolyl L-glutamate:L-glutamate gamma-ligase, EC 6.3.2.17
   ATP + L-Glutamate + 10-Formyl-THF-L-glutamate → ADP + Phosphate + H+ + 10-Formyl-THF-polyglutamate  (cytosol)

31. D-Lysine:2-oxoglutarate aminotransferase, EC 2.6.1.21
   2-Oxoglutarate + D-Lysine ⇌ L-Glutamate + 2-Oxo-6-aminocaproate  (cytosol)

32. rxn11732, EC 1.1.1.95
   NADH + 2-Oxoglutarate + H+ → NAD + 2-Hydroxyglutarate  (cytosol)

33. 2-oxobutanoate:ferredoxin 2-oxidoreductase (CoA-propionylating), EC 1.2.7.1, 1.2.7.2
   CoA + 2-Oxobutyrate + Oxidizedferredoxin ⇌ CO2 + H+ + Propionyl-CoA + Reducedferredoxin  (cytosol)

34. Ferredoxin:NAD oxidoreductase, EC 1.18.1.3
   NADH + Oxidizedferredoxin → NAD + H+ + Reducedferredoxin  (cytosol)

35. Phosphoenolpyruvate:protein-L-histidine N-pros-phosphotransferase, EC 2.7.3.9
   Pyruvate + H+ + Protein N-pros-phosphohistidine → Phosphoenolpyruvate + Protein histidine  (cytosol)

36. UTP:pyruvate O2-phosphotransferase, EC 2.7.1.40
   UDP + Phosphoenolpyruvate → Pyruvate + UTP  (cytosol)

37. PDH2, EC 1.2.7.1
   CoA + Pyruvate + FMN + H+ → CO2 + Acetyl-CoA + FMNH2  (cytosol)

38. TMDSf, EC 2.1.1.45
   5-10-Methylenetetrahydrofolate + dUMP + FMNH2 ⇌ FMN + Tetrahydrofolate + dTMP  (cytosol)

39. rxn90004, EC 2.7.1.40
   Pyruvate + dCTP ⇌ Phosphoenolpyruvate + dCDP  (cytosol)

40. ITP:pyruvate O2-phosphotransferase, EC 2.7.1.40
   Phosphoenolpyruvate + IDP → Pyruvate + ITP  (cytosol)

41. rxn90005, EC 2.7.1.40
   Pyruvate + TTP ⇌ Phosphoenolpyruvate + dTDP  (cytosol)

42. ITP:D-fructose-6-phosphate 1-phosphotransferase, EC 2.7.1.11
   ITP + D-fructose-6-phosphate → IDP + D-fructose-1,6-bisphosphate  (cytosol)

43. ITP:Sedoheptulose 7-phosphate 1-phosphotransferase, EC 2.7.1.11
   ITP + Sedoheptulose7-phosphate → IDP + Sedoheptulose 1,7-bisphosphate  (cytosol)

44. UTP:D-fructose-6-phosphate 1-phosphotransferase, EC 2.7.1.11
   UTP + D-fructose-6-phosphate → UDP + D-fructose-1,6-bisphosphate  (cytosol)

45. UTP:Sedoheptulose 7-phosphate 1-phosphotransferase, EC 2.7.1.11
   UTP + Sedoheptulose7-phosphate → UDP + Sedoheptulose 1,7-bisphosphate  (cytosol)

46. (S)-2-Aceto-2-hydroxybutanoate pyruvate-lyase (carboxylating), EC 2.2.1.6
   2-Oxobutyrate + 2-Hydroxyethyl-ThPP → TPP + 2-Aceto-2-hydroxybutanoate  (cytosol)

47. D-xylulose-5-phosphate:thiamin diphosphate, EC 2.2.1.1, 2.2.1.3
   TPP + D-Xylulose5-phosphate ⇌ Glyceraldehyde3-phosphate + 2-(1,2-Dihydroxyethyl)-TPP  (cytosol)

48. D-Sedoheptulose-7-phosphate:thiamin diphosphate, EC 2.2.1.1
   TPP + Sedoheptulose7-phosphate ⇌ ribose-5-phosphate + 2-(1,2-Dihydroxyethyl)-TPP  (cytosol)

49. thiamin diphosphatase, extracellular, EC 3.1.3.2
   2 H2O + TPP → 2 Phosphate + 2 H+ + Thiamin  (cytosol)

50. CTP:Sedoheptulose 7-phosphate 1-phosphotransferase, EC 2.7.1.11
   CTP + Sedoheptulose7-phosphate → CDP + Sedoheptulose 1,7-bisphosphate  (cytosol)

51. CDP-diacylglycerol synthetase (n-C12:0), EC 2.7.7.41
   CTP + 1,2-didodecanoyl-sn-glycerol 3-phosphate ⇌ PPi + CDP-1,2-didodecanoylglycerol  (cytosol)

52. Phosphatidylglycerol synthase (n-C12:0), EC 2.7.8.5
   Glycerol-3-phosphate + CDP-1,2-didodecanoylglycerol ⇌ CMP + Phosphatidylglycerophosphate didodecanoyl  (cytosol)

53. CDP-diacylglycerol synthetase (n-C14:0), EC 2.7.7.41
   CTP + 1,2-ditetradecanoyl-sn-glycerol 3-phosphate ⇌ PPi + CDP-1,2-ditetradecanoylglycerol  (cytosol)

54. Phosphatidylglycerol synthase (n-C14:0), EC 2.7.8.5
   Glycerol-3-phosphate + CDP-1,2-ditetradecanoylglycerol ⇌ CMP + Phosphatidylglycerophosphate ditetradecanoyl  (cytosol)

55. CDP-diacylglycerol synthetase (n-C14:1), EC 2.7.7.41
   CTP + 1,2-ditetradec-7-enoyl-sn-glycerol 3-phosphate ⇌ PPi + CDP-1,2-ditetradec-7-enoylglycerol  (cytosol)

56. Phosphatidylglycerol synthase (n-C14:1), EC 2.7.8.5
   Glycerol-3-phosphate + CDP-1,2-ditetradec-7-enoylglycerol ⇌ CMP + Phosphatidylglycerophosphate ditetradec-7-enoyl  (cytosol)

57. CDP-diacylglycerol synthetase (n-C16:0), EC 2.7.7.41
   CTP + 1,2-dihexadecanoyl-sn-glycerol 3-phosphate ⇌ PPi + CDP-1,2-dihexadecanoylglycerol  (cytosol)

58. Phosphatidylglycerol synthase (n-C16:0), EC 2.7.8.5
   Glycerol-3-phosphate + CDP-1,2-dihexadecanoylglycerol → CMP + Phosphatidylglycerophosphate dihexadecanoyl  (cytosol)

59. CDP-diacylglycerol synthetase (n-C16:1), EC 2.7.7.41
   CTP + 1,2-dihexadec-9-enoyl-sn-glycerol 3-phosphate ⇌ PPi + CDP-1,2-dihexadec-9-enoylglycerol  (cytosol)

60. Phosphatidylglycerol synthase (n-C16:1), EC 2.7.8.5
   Glycerol-3-phosphate + CDP-1,2-dihexadec-9-enoylglycerol ⇌ CMP + Phosphatidylglycerophosphate dihexadec-9-enoyl  (cytosol)

61. CDP-diacylglycerol synthetase (n-C18:0), EC 2.7.7.41
   CTP + 1,2-dioctadecanoyl-sn-glycerol 3-phosphate ⇌ PPi + CDP-1,2-dioctadecanoylglycerol  (cytosol)

62. Phosphatidylglycerol synthase (n-C18:0), EC 2.7.8.5
   Glycerol-3-phosphate + CDP-1,2-dioctadecanoylglycerol ⇌ CMP + Phosphatidylglycerophosphate dioctadecanoyl  (cytosol)

63. CDP-diacylglycerol synthetase (n-C18:1), EC 2.7.7.41
   CTP + 1,2-dioctadec-11-enoyl-sn-glycerol 3-phosphate ⇌ PPi + CDP-1,2-dioctadec-11-enoylglycerol  (cytosol)

64. Phosphatidylglycerol synthase (n-C18:1), EC 2.7.8.5
   Glycerol-3-phosphate + CDP-1,2-dioctadec-11-enoylglycerol ⇌ CMP + Phosphatidylglycerophosphate dioctadec-11-enoyl  (cytosol)

65. ribonucleoside-triphosphate reductase (CTP) (flavodoxin)
   CTP + flavodoxin (reduced) ⇌ H2O + dCTP + flavodoxin (oxidized)  (cytosol)

66. flavodoxin reductase (NADPH), EC 1.18.1.2
   NADPH + H+ + flavodoxin (oxidized) ⇌ NADP + flavodoxin (reduced)  (cytosol)

67. ribonucleoside-triphosphate reductase (ATP) (flavodoxin)
   ATP + flavodoxin (reduced) ⇌ H2O + dATP + flavodoxin (oxidized)  (cytosol)

68. rxn90003, EC 2.7.2.3
   H+ + dATP + 3-Phosphoglycerate ⇌ dADP + 1,3-Bisphospho-D-glycerate  (cytosol)

69. rxn90002, EC 2.7.2.3
   H+ + 3-Phosphoglycerate + dGTP ⇌ 1,3-Bisphospho-D-glycerate + dGDP  (cytosol)

70. phosphopantothenate-cysteine ligase, EC 6.3.2.5
   CTP + L-Cysteine + 4-phosphopantothenate → Phosphate + H+ + CDP + (R)-4'-Phosphopantothenoyl-L-cysteine  (cytosol)

71. isoheptadecanoyl-phosphatidate cytidylyltransferase, EC 2.7.7.41
   CTP + 1,2-diisoheptadecanoyl-sn-glycerol 3-phosphate ⇌ PPi + CDP-1,2-diisoheptadecanoylglycerol  (cytosol)

72. isoheptadecanoyl-CDPdiacylglycerol:sn-glycerol-3-phosphate 3-phosphatidyltransferase, EC 2.7.8.5
   Glycerol-3-phosphate + CDP-1,2-diisoheptadecanoylglycerol → CMP + Diisoheptadecanoylphosphatidylglycerophosphate  (cytosol)

73. anteisoheptadecanoyl-phosphatidate cytidylyltransferase, EC 2.7.7.41
   CTP + 1,2-dianteisoheptadecanoyl-sn-glycerol 3-phosphate ⇌ PPi + CDP-1,2-dianteisoheptadecanoylglycerol  (cytosol)

74. anteisoheptadecanoyl-CDPdiacylglycerol:sn-glycerol-3-phosphate 3-phosphatidyltransferase, EC 2.7.8.5
   Glycerol-3-phosphate + CDP-1,2-dianteisoheptadecanoylglycerol → CMP + Dianteisoheptadecanoylphosphatidylglycerophosphate  (cytosol)

75. isotetradecanoyl-phosphatidate cytidylyltransferase, EC 2.7.7.41
   CTP + 1,2-diisotetradecanoyl-sn-glycerol 3-phosphate ⇌ PPi + CDP-1,2-diisotetradecanoylglycerol  (cytosol)

76. isotetradecanoyl-CDPdiacylglycerol:sn-glycerol-3-phosphate 3-phosphatidyltransferase, EC 2.7.8.5
   Glycerol-3-phosphate + CDP-1,2-diisotetradecanoylglycerol → CMP + Diisotetradecanoylphosphatidylglycerophosphate  (cytosol)

77. isopentadecanoyl-phosphatidate cytidylyltransferase, EC 2.7.7.41
   CTP + 1,2-diisopentadecanoyl-sn-glycerol 3-phosphate ⇌ PPi + CDP-1,2-diisopentadecanoylglycerol  (cytosol)

78. isopentadecanoyl-CDPdiacylglycerol:sn-glycerol-3-phosphate 3-phosphatidyltransferase, EC 2.7.8.5
   Glycerol-3-phosphate + CDP-1,2-diisopentadecanoylglycerol → CMP + Diisopentadecanoylphosphatidylglycerophosphate  (cytosol)

79. anteisopentadecanoyl-phosphatidate cytidylyltransferase, EC 2.7.7.41
   CTP + 1,2-dianteisopentadecanoyl-sn-glycerol 3-phosphate ⇌ PPi + CDP-1,2-dianteisopentadecanoylglycerol  (cytosol)

80. anteisopentadecanoyl-CDPdiacylglycerol:sn-glycerol-3-phosphate 3-phosphatidyltransferase, EC 2.7.8.5
   Glycerol-3-phosphate + CDP-1,2-dianteisopentadecanoylglycerol → CMP + Dianteisopentadecanoylphosphatidylglycerophosphate  (cytosol)

81. isohexadecanoyl-phosphatidate cytidylyltransferase, EC 2.7.7.41
   CTP + 1,2-diisohexadecanoyl-sn-glycerol 3-phosphate ⇌ PPi + CDP-1,2-diisohexadecanoylglycerol  (cytosol)

82. isohexadecanoyl-CDPdiacylglycerol:sn-glycerol-3-phosphate 3-phosphatidyltransferase, EC 2.7.8.5
   Glycerol-3-phosphate + CDP-1,2-diisohexadecanoylglycerol → CMP + Diisohexadecanoylphosphatidylglycerophosphate  (cytosol)

83. D-Glucose-6-phosphate ketol-isomerase, EC 5.3.1.9
   D-glucose-6-phosphate ⇌ D-fructose-6-phosphate  (cytosol)

84. trans-1,2-dihydrobenzene-1,2-diol:NADP+ oxidoreductase, EC 1.3.1.20
   NADP + trans-1,2-Dihydrobenzene-1,2-diol → NADPH + H+ + Catechol  (cytosol)

85. 6-Phospho-beta-D-glucosyl-(1,4)-D-gluxose glucohydrolase, EC 3.2.1.86
   H2O + cellobiose 6-phoshate → D-Glucose + D-glucose-6-phosphate  (cytosol)

86. Amylomaltase (maltohexaose), EC 2.4.1.25
   Maltose + Maltohexaose ⇌ D-Glucose + Maltoheptaose  (cytosol)

87. Glucokinase, EC 2.7.1.2
   ATP + D-Glucose → ADP + beta-D-Glucose 6-phosphate  (cytosol)

88. beta-glucosidase (methyl-alpha-D-glucoside), EC 3.2.1.21
   H2O + alpha-Methyl-D-glucoside ⇌ D-Glucose + Methanol  (cytosol)

89. beta-glucosidase, EC 3.2.1.21
   H2O + beta-Methylglucoside ⇌ D-Glucose + Methanol  (cytosol)

90. Protein-L-glutamate-O4-methyl-ester acylhydrolase, EC 3.1.1.61
   H2O + Protein glutamate methyl ester ⇌ H+ + Methanol + Protein glutamate  (cytosol)

91. S-Adenosyl-L-methionine:protein-L-glutamate O-methyltransferase, EC 2.1.1.80
   S-Adenosyl-L-methionine + Protein glutamate → S-Adenosyl-homocysteine + Protein glutamate methyl ester  (cytosol)

92. S-Adenosyl-L-methionine:uroporphyrin-III C-methyltransferase, EC 2.1.1.107
   2 S-Adenosyl-L-methionine + 2 H+ + Uroporphyrin III ⇌ 2 S-Adenosyl-homocysteine + Sirohydrochlorin  (cytosol)

93. S-adenosyl-L-methionine:cobalt-factor-II C20-methyltransferase, EC 2.1.1.151
   S-Adenosyl-L-methionine + Cobalt-precorrin 2 ⇌ S-Adenosyl-homocysteine + H+ + Cobalt-precorrin 3  (cytosol)

94. precorrin-6Y C5,15-methyltransferase (decarboxylating), EC 2.1.1.132
   2 S-Adenosyl-L-methionine + Cobalt-precorrin 6B ⇌ CO2 + 2 S-Adenosyl-homocysteine + H+ + Cobalt-precorrin 8  (cytosol)

95. uroporphyrinogen methyltransferase, EC 2.1.1.107
   2 S-Adenosyl-L-methionine + UroporphyrinogenIII ⇌ 2 S-Adenosyl-homocysteine + 4 H+ + Sirohydrochlorin  (cytosol)

96. sirohydrochlorin ferrochelatase
   Fe2+ + Sirohydrochlorin ⇌ 2 H+ + Siroheme  (cytosol)

97. Glycerophosphodiester glycerophosphohydrolase, EC 3.1.4.46
   H2O + Glycerophosphodiester → Alcohol + Glycerol-3-phosphate  (cytosol)

98. thiol-containing-reductant:hydroperoxide oxidoreductase, EC 1.11.1.15
   H2O + Alcohol + R-S-S-R → 2 RSH + ROOH  (cytosol)

99. thiol-containing-reductant:hydroperoxide oxidoreductase, EC 1.11.1.15
   2 RSH + ROOH ⇌ H2O + ROH + R-S-S-R  (cytosol)

100. G3POA_BS, EC 2.3.1.15
   Glycerol-3-phosphate + 0.1 Palmitoyl-CoA + 0.03 strcoa + 0.03 Myristoyl-CoA + 0.07 fa11coa + 0.17 fa12coa + 0.01 fa1coa + 0.2 fa3coa + 0.34 fa4coa + 0.05 fa6coa ⇌ CoA + 0.01 1ag3p_BS  (cytosol)

101. glycerol-3-phosphate O-acyltransferase, EC 2.3.1.15
   Glycerol-3-phosphate + 0.1 Palmitoyl-CoA + 0.03 strcoa + 0.03 Myristoyl-CoA + 0.07 Iso-C17:0 CoA + 0.17 Anteiso-C17:0 CoA + 0.01 Iso-C14:0 CoA + 0.2 Iso-C15:0 CoA + 0.34 Anteiso-C15:0 CoA + 0.05 Iso-C16:0 CoA ⇌ CoA + 0.01 1ag3p_BS  (cytosol)

102. glycerol-3-phosphate acyltransferase (C12:0), EC 2.3.1.15
   Glycerol-3-phosphate + Dodecanoyl-ACP → ACP + 1-dodecanoyl-sn-glycerol 3-phosphate  (cytosol)

103. tetradecanoyl-ACP:[acyl-carrier-protein] transferase, EC 2.3.1.1
   CoA + Myristoyl-ACP ⇌ Myristoyl-CoA + ACP  (cytosol)

104. myristoyl-glycerol-3-phosphate O-acyltransferase, EC 2.3.1.15
   Glycerol-3-phosphate + Myristoyl-CoA → CoA + 1-tetradecanoyl-sn-glycerol 3-phosphate  (cytosol)

105. 1-tetradecanoyl-sn-glycerol 3-phosphate O-acyltransferase (n-C14:0), EC 2.3.1.51
   Myristoyl-ACP + 1-tetradecanoyl-sn-glycerol 3-phosphate → ACP + 1,2-ditetradecanoyl-sn-glycerol 3-phosphate  (cytosol)

106. 1-tetradec-7-enoyl-sn-glycerol 3-phosphate O-acyltransferase (n-C14:1), EC 2.3.1.51
   Tetradecenoyl-ACP + 1-tetradec-7-enoyl-sn-glycerol 3-phosphate ⇌ ACP + 1,2-ditetradec-7-enoyl-sn-glycerol 3-phosphate  (cytosol)

107. 1-octadec-7-enoyl-sn-glycerol 3-phosphate O-acyltransferase (n-C18:1), EC 2.3.1.51
   Octadecenoyl-ACP + 1-octadec-11-enoyl-sn-glycerol 3-phosphate ⇌ ACP + 1,2-dioctadec-11-enoyl-sn-glycerol 3-phosphate  (cytosol)

108. glycerol-3-phosphate acyltransferase (C14:1), EC 2.3.1.15
   Glycerol-3-phosphate + Tetradecenoyl-ACP ⇌ ACP + 1-tetradec-7-enoyl-sn-glycerol 3-phosphate  (cytosol)

109. glycerol-3-phosphate acyltransferase (C18:1), EC 2.3.1.15
   Glycerol-3-phosphate + Octadecenoyl-ACP ⇌ ACP + 1-octadec-11-enoyl-sn-glycerol 3-phosphate  (cytosol)

110. Lysophospholipase L1 (2-acylglycerophosphotidate, n-C18:1) (periplasm), EC 3.1.1.5
   H2O + 1-octadec-11-enoyl-sn-glycerol 3-phosphate → H+ + Glycerol-3-phosphate + octadecenoate  (cytosol)

111. glycerol-3-phosphate acyltransferase (C14:0), EC 2.3.1.15
   Glycerol-3-phosphate + Myristoyl-ACP → ACP + 1-tetradecanoyl-sn-glycerol 3-phosphate  (cytosol)

112. Lysophospholipase L1 (2-acylglycerophosphotidate, n-C14:0) (periplasm), EC 3.1.1.5
   H2O + 1-tetradecanoyl-sn-glycerol 3-phosphate → H+ + Glycerol-3-phosphate + Myristic acid  (cytosol)

113. glycerol-3-phosphate acyltransferase (C16:0), EC 2.3.1.15
   Glycerol-3-phosphate + Palmitoyl-ACP → ACP + 1-hexadecanoyl-sn-glycerol 3-phosphate  (cytosol)

114. 1-hexadecanoyl-sn-glycerol 3-phosphate O-acyltransferase (n-C16:0), EC 2.3.1.51
   Palmitoyl-ACP + 1-hexadecanoyl-sn-glycerol 3-phosphate → ACP + 1,2-dihexadecanoyl-sn-glycerol 3-phosphate  (cytosol)

115. Lysophospholipase L1 (2-acylglycerophosphotidate, n-C16:0) (periplasm), EC 3.1.1.5
   H2O + 1-hexadecanoyl-sn-glycerol 3-phosphate → H+ + Glycerol-3-phosphate + Palmitate  (cytosol)

116. glycerol-3-phosphate acyltransferase (C16:1), EC 2.3.1.15
   Glycerol-3-phosphate + Hexadecenoyl-ACP → ACP + 1-hexadec-9-enoyl-sn-glycerol 3-phosphate  (cytosol)

117. 1-hexadec-7-enoyl-sn-glycerol 3-phosphate O-acyltransferase (n-C16:1), EC 2.3.1.51
   Hexadecenoyl-ACP + 1-hexadec-9-enoyl-sn-glycerol 3-phosphate → ACP + 1,2-dihexadec-9-enoyl-sn-glycerol 3-phosphate  (cytosol)

118. Lysophospholipase L1 (2-acylglycerophosphotidate, n-C16:1) (periplasm), EC 3.1.1.5
   H2O + 1-hexadec-9-enoyl-sn-glycerol 3-phosphate → H+ + Glycerol-3-phosphate + hexadecenoate  (cytosol)

119. glycerol-3-phosphate acyltransferase (C18:0), EC 2.3.1.15
   Glycerol-3-phosphate + Octadecanoyl-ACP → ACP + 1-octadecanoyl-sn-glycerol 3-phosphate  (cytosol)

120. 1-octadecanoyl-sn-glycerol 3-phosphate O-acyltransferase (n-C18:0), EC 2.3.1.51
   Octadecanoyl-ACP + 1-octadecanoyl-sn-glycerol 3-phosphate → ACP + 1,2-dioctadecanoyl-sn-glycerol 3-phosphate  (cytosol)

121. Lysophospholipase L1 (2-acylglycerophosphotidate, n-C18:0) (periplasm), EC 3.1.1.5
   H2O + 1-octadecanoyl-sn-glycerol 3-phosphate → H+ + Glycerol-3-phosphate + ocdca  (cytosol)

122. palmitoyl-glycerol-3-phosphate O-acyltransferase, EC 2.3.1.15
   Glycerol-3-phosphate + Palmitoyl-CoA → CoA + 1-hexadecanoyl-sn-glycerol 3-phosphate  (cytosol)

123. palmitoyl-1-acylglycerol-3-phosphate O-acyltransferase, EC 2.3.1.51
   Palmitoyl-CoA + 1-hexadecanoyl-sn-glycerol 3-phosphate → CoA + 1,2-dihexadecanoyl-sn-glycerol 3-phosphate  (cytosol)

124. isoheptadecanoyl-glycerol-3-phosphate O-acyltransferase, EC 2.3.1.15
   Glycerol-3-phosphate + fa11coa → CoA + 1-isoheptadecanoyl-sn-glycerol 3-phosphate  (cytosol)

125. isoheptadecanoyl-1-acylglycerol-3-phosphate O-acyltransferase, EC 2.3.1.51
   fa11coa + 1-isoheptadecanoyl-sn-glycerol 3-phosphate → CoA + 1,2-diisoheptadecanoyl-sn-glycerol 3-phosphate  (cytosol)

126. anteisoheptadecanoyl-glycerol-3-phosphate O-acyltransferase, EC 2.3.1.15
   Glycerol-3-phosphate + fa12coa → CoA + 1-anteisoheptadecanoyl-sn-glycerol 3-phosphate  (cytosol)

127. anteisoheptadecanoyl-1-acylglycerol-3-phosphate O-acyltransferase, EC 2.3.1.51
   fa12coa + 1-anteisoheptadecanoyl-sn-glycerol 3-phosphate → CoA + 1,2-dianteisoheptadecanoyl-sn-glycerol 3-phosphate  (cytosol)

128. isotetradecanoyl-glycerol-3-phosphate O-acyltransferase, EC 2.3.1.15
   Glycerol-3-phosphate + fa1coa → CoA + 1-isotetradecanoyl-sn-glycerol 3-phosphate  (cytosol)

129. isotetradecanoyl-1-acylglycerol-3-phosphate O-acyltransferase, EC 2.3.1.51
   fa1coa + 1-isotetradecanoyl-sn-glycerol 3-phosphate → CoA + 1,2-diisotetradecanoyl-sn-glycerol 3-phosphate  (cytosol)

130. isopentadecanoyl-glycerol-3-phosphate O-acyltransferase, EC 2.3.1.15
   Glycerol-3-phosphate + fa3coa → CoA + 1-isopentadecanoyl-sn-glycerol 3-phosphate  (cytosol)

131. isopentadecanoyl-1-acylglycerol-3-phosphate O-acyltransferase, EC 2.3.1.51
   fa3coa + 1-isopentadecanoyl-sn-glycerol 3-phosphate → CoA + 1,2-diisopentadecanoyl-sn-glycerol 3-phosphate  (cytosol)

132. anteisopentadecanoyl-glycerol-3-phosphate O-acyltransferase, EC 2.3.1.15
   Glycerol-3-phosphate + fa4coa → CoA + 1-anteisopentadecanoyl-sn-glycerol 3-phosphate  (cytosol)

133. anteisopentadecanoyl-1-acylglycerol-3-phosphate O-acyltransferase, EC 2.3.1.51
   fa4coa + 1-anteisopentadecanoyl-sn-glycerol 3-phosphate → CoA + 1,2-dianteisopentadecanoyl-sn-glycerol 3-phosphate  (cytosol)

134. isohexadecanoyl-glycerol-3-phosphate O-acyltransferase, EC 2.3.1.15
   Glycerol-3-phosphate + fa6coa → CoA + 1-isohexadecanoyl-sn-glycerol 3-phosphate  (cytosol)

135. isohexadecanoyl-1-acylglycerol-3-phosphate O-acyltransferase, EC 2.3.1.51
   fa6coa + 1-isohexadecanoyl-sn-glycerol 3-phosphate → CoA + 1,2-diisohexadecanoyl-sn-glycerol 3-phosphate  (cytosol)

136. stearoyl-1-acylglycerol-3-phosphate O-acyltransferase, EC 2.3.1.51
   strcoa + 1-octadecanoyl-sn-glycerol 3-phosphate → CoA + 1,2-dioctadecanoyl-sn-glycerol 3-phosphate  (cytosol)

137. myristoyl-1-acylglycerol-3-phosphate O-acyltransferase, EC 2.3.1.51
   Myristoyl-CoA + 1-tetradecanoyl-sn-glycerol 3-phosphate → CoA + 1,2-ditetradecanoyl-sn-glycerol 3-phosphate  (cytosol)

138. Lysophospholipase L1 (2-acylglycerophosphotidate, n-C14:1) (periplasm), EC 3.1.1.5
   H2O + 1-tetradec-7-enoyl-sn-glycerol 3-phosphate → H+ + Glycerol-3-phosphate + tetradecenoate  (cytosol)

139. 1-tetradecanoyl-sn-glycerol 3-phosphate O-acyltransferase (n-C12:0), EC 2.3.1.51
   Dodecanoyl-ACP + 1-dodecanoyl-sn-glycerol 3-phosphate → ACP + 1,2-didodecanoyl-sn-glycerol 3-phosphate  (cytosol)

140. Lysophospholipase L1 (2-acylglycerophosphotidate, n-C12:0) (periplasm), EC 3.1.1.5
   H2O + 1-dodecanoyl-sn-glycerol 3-phosphate → H+ + Glycerol-3-phosphate + ddca  (cytosol)

141. Glycerone phosphate phosphohydrolase (alkaline optimum), EC 3.1.3.1
   H2O + Glycerone-phosphate → Phosphate + H+ + Glycerone  (cytosol)

142. sn-Glycero-3-phospho-1-inositol glycerophosphohydrolase, EC 3.1.4.44, 3.1.4.46
   H2O + sn-glycero-3-Phospho-1-inositol → Glycerol-3-phosphate + L-Inositol  (cytosol)

143. 5-Methyltetrahyfrofolate:(acceptor) oxidoreductase, EC 1.5.1.20, 1.7.99.5
   5-10-Methylenetetrahydrofolate + FADH2 ⇌ FAD + 5-Methyltetrahydrofolate  (cytosol)

144. S-(5-deoxy-D-ribos-5-yl)-L-homocysteine homocysteine-lyase, EC 4.4.1.21
   H2O + S-Ribosylhomocysteine → D-Ribose + Homocysteine  (cytosol)

145. citrate hydro-lyase, EC 4.2.1.3
   Citrate ⇌ Isocitrate  (cytosol)

146. Lactose 6-phosphate galactohydrolase, EC 3.2.1.23
   H2O + Lactose-6-phosphate → Phosphate + H+ + LACT  (cytosol)

147. Lactose galactohydrolase, EC 3.2.1.108, 3.2.1.23
   H2O + LACT → D-Glucose + Galactose  (cytosol)

148. aldose-1-epimerase, EC 5.1.3.3
   beta D-Galactose ⇌ Galactose  (cytosol)

149. butanoate:NAD+ delta2-oxidoreductase, EC 1.3.1.31
   NADH + H+ + 2-Butenoate → NAD + Butyrate  (cytosol)

150. 3-methyl-2-oxobutanoate:[dihydrolipoyllysine-residue, EC 1.2.4.4
   H+ + 3-Methyl-2-oxobutanoate + Lipoamide → CO2 + S-(2-Methylpropionyl)-dihydrolipoamide  (cytosol)

151. 4-methyl-2-oxopentanoate:[dihydrolipoyllysine-residue, EC 1.2.4.4
   H+ + 4MOP + Lipoamide → CO2 + S-(3-Methylbutanoyl)-dihydrolipoamide  (cytosol)

152. 3-Hydroxy-2-methylpropanoate:NAD+ oxidoreductase, EC 1.1.1.31, 1.1.1.35
   NADH + H+ + 3-Oxo-2-methylpropanoate → NAD + 3-Hydroxyisobutyrate  (cytosol)

153. ATP:streptomycin 3''-adenylyltransferase, EC 2.7.7.47
   ATP + Streptomycin → PPi + 3''-Adenylylstreptomycin  (cytosol)

154. Purine nucleoside:orthophosphate ribosyltransferase, EC 2.4.2.1
   Phosphate + H+ + Nebularine ⇌ Purine + Ribose 1-phosphate  (cytosol)

155. Shikimate:NADP+ 5-oxidoreductase, EC 1.1.1.25
   NADPH + H+ + 5-Dehydroshikimate → NADP + Shikimate  (cytosol)

156. 2-Acyl-sn-glycero-3-phosphocholine acylhydrolase, EC 3.1.1.5
   H2O + 3-Lysolecithin → Carboxylic acid + H+ + Glycerophosphocholine  (cytosol)

157. D-O-Phosphoserine phosphohydrolase, EC 3.1.3.3
   H2O + D-O-Phosphoserine → Phosphate + H+ + D-Serine  (cytosol)

158. dTDPglucose 4-epimerase, EC 5.1.3.2
   dTDPglucose ⇌ dTDP-galactose  (cytosol)

159. 2-Acetolactate methylmutase, EC 5.4.99.3, 1.1.1.86
   2-Oxo-3-hydroxyisovalerate → ALCTT  (cytosol)

160. 3'-Ribonucleotide phosphohydrolase, EC 3.1.3.6
   H2O + 3'-Ribonucleotide → Phosphate + H+ + Ribonucleoside  (cytosol)

161. Nucleoside-2',3'-cyclic-phosphate 3'-nucleotidohydrolase, EC 3.1.4.16
   H2O + 2',3'-Cyclic nucleotide → Nucleoside 3'-phosphate  (cytosol)

162. Galactosylglycerol galactohydrolase, EC 3.2.1.23
   H2O + Galactosylglycerol → Glycerol + Galactose  (cytosol)

163. 4-Methylumbelliferyl-acetate acylhydrolase, EC 3.1.1.56
   H2O + 4-Methylumbelliferyl acetate → Acetate + H+ + Hymecromone  (cytosol)

164. Trihexosylceramide N-acetylhexosaminohydrolase, EC 3.2.1.52
   H2O + Globoside → N-Acetyl-D-chondrosamine + Trihexosylceramide  (cytosol)

165. 3-Phospho-D-erythronate hydro-lyase, EC 4.2.1.11
   3-Phospho-D-erythronate ⇌ H2O + Phosphoenol-4-deoxy-3-tetrulosonate  (cytosol)

166. (S)-3-Methyl-2-oxopentanoate:[dihydrolipoyllysine-residue, EC 1.2.4.4
   H+ + Lipoamide + 3MOP → CO2 + S-(2-Methylbutanoyl)-dihydrolipoamide  (cytosol)

167. (S)-4-Amino-5-oxopentanoate:NADP+ 5-oxidoreductase, EC 1.2.1.41
   NADP + Phosphate + L-Glutamate1-semialdehyde ⇌ NADPH + L-Glutamyl 1-phosphate  (cytosol)

168. Androstan-3alpha,17beta-diol:NAD+ oxidoreductase, EC 1.1.1.53
   NADH + H+ + Androstanolone → NAD + Androstan-3alpha,17beta-diol  (cytosol)

169. 1-(1-Alkenyl)-sn-glycero-3-phosphocholine acylhydrolase, EC 3.1.1.5
   H2O + 1-Alkenylglycerophosphocholine → H+ + Glycerophosphocholine + Alkenate  (cytosol)

170. ATP:L-methione S-adenosyltransferase, EC 2.5.1.6
   H2O + ATP + Selenomethionine ⇌ Phosphate + PPi + Se-Adenosylselenomethionine  (cytosol)

171. rxn03282, EC 1.1.1.1
   NAD + 5beta-Cholestane-3alpha,7alpha,26-triol ⇌ NADH + H+ + 3alpha,7alpha-Dihydroxy-5beta-cholestan-26-al  (cytosol)

172. ATP:adenylylsulfate 3'-phosphotransferase, EC 2.7.1.25
   ATP + Adenylylselenate ⇌ ADP + H+ + 3'-Phosphoadenylylselenate  (cytosol)

173. Selenocystathionine Lysteine-lyase (deaminating), EC 4.4.1.1
   H2O + Selenocystathionine ⇌ NH3 + 2-Oxobutyrate + Selenocysteine  (cytosol)

174. Undecaprenyl-diphospho-N-acetylmuramoyl-(N-acetylglucosamine)-, EC 6.3.1.2
   ATP + NH3 + Undecaprenyl-diphospho-N-acetylmuramoyl--N-acetylglucosamine-L-ala-D-glu-meso-2-6-diaminopimeloyl-D-ala-D-ala → ADP + Phosphate + H+ + Undecaprenyl-diphospho-N-acetylmuramoyl-(N-acetylglucosamine)-L-alanyl-D-glutaminyl-meso-2,6-diaminopimeloyl-D-alanyl-D-alanine  (cytosol)

175. Gal-beta1->3GalNAc-beta1->4Gal-beta1->4Glc-beta1->1'Cer, EC 3.2.1.23
   H2O + GA1 → Galactose + GA2  (cytosol)

176. beta-D-Galactosyl-1,4-beta-D-glucosylceramide, EC 3.2.1.52
   H2O + GA2 → N-Acetyl-D-chondrosamine + LacCer  (cytosol)

177. Acylneuraminyl hydrolase, EC 3.2.1.18
   H2O + GQ1 → Neu5Ac + GT1b  (cytosol)

178. rxn03467, EC 3.2.1.18
   H2O + GT1b → Neu5Ac + GD1b  (cytosol)

179. rxn03548, EC 1.1.1.1
   trans-3-Chloro-2-propene-1-ol → 2 H+ + 3-Chloroallyl aldehyde  (cytosol)

180. rxn03549, EC 1.1.1.1
   cis-3-Chloro-2-propene-1-ol → 2 H+ + 3-Chloroallyl aldehyde  (cytosol)